# Lysine biosynthesis - Rhizorhabdus wittichii RW1
KEGG pathway swi00300
Organism: Rhizorhabdus wittichii RW1 (Prokaryotes > Bacteria > Alphaproteobacteria > Rhizorhabdus)
The steps and any description are KEGG's general ones. This genome's genes are matched to them by orthology.
Class: Metabolism > Amino acid metabolism

[Lysine biosynthesis, succinyl-DAP pathway, aspartate => lysine (module M00016, complete in this genome)]
(1) L-Aspartate => 4-Phospho-L-aspartate. ATP + L-Aspartate <=> ADP + 4-Phospho-L-aspartate (R00480, EC 2.7.2.4). Catalysed by aspartate kinase: Swit_4503.
(2) 4-Phospho-L-aspartate => L-Aspartate 4-semialdehyde. L-Aspartate 4-semialdehyde + Orthophosphate + NADP+ <=> 4-Phospho-L-aspartate + NADPH + H+ (R02291, EC 1.2.1.11). Catalysed by aspartate-semialdehyde dehydrogenase: Swit_2664.
(3) L-Aspartate 4-semialdehyde => (2S,4S)-4-Hydroxy-2,3,4,5-tetrahydrodipicolinate. L-Aspartate 4-semialdehyde + Pyruvate <=> (2S,4S)-4-Hydroxy-2,3,4,5-tetrahydrodipicolinate + H2O (R10147, EC 4.3.3.7). Catalysed by 4-hydroxy-tetrahydrodipicolinate synthase: Swit_0517, Swit_1567.
(4) (2S,4S)-4-Hydroxy-2,3,4,5-tetrahydrodipicolinate => 2,3,4,5-Tetrahydrodipicolinate. 2,3,4,5-Tetrahydrodipicolinate + NAD+ + H2O <=> (2S,4S)-4-Hydroxy-2,3,4,5-tetrahydrodipicolinate + NADH + H+ (R04198, EC 1.17.1.8). Catalysed by 4-hydroxy-tetrahydrodipicolinate reductase: Swit_0204. Alternatively: 2,3,4,5-Tetrahydrodipicolinate + NADP+ + H2O <=> (2S,4S)-4-Hydroxy-2,3,4,5-tetrahydrodipicolinate + NADPH + H+ (R04199, EC 1.17.1.8). Catalysed by 4-hydroxy-tetrahydrodipicolinate reductase: Swit_0204.
(5) 2,3,4,5-Tetrahydrodipicolinate => N-Succinyl-2-L-amino-6-oxoheptanedioate. Succinyl-CoA + 2,3,4,5-Tetrahydrodipicolinate + H2O <=> CoA + N-Succinyl-2-L-amino-6-oxoheptanedioate (R04365, EC 2.3.1.117). Catalysed by 2,3,4,5-tetrahydropyridine-2,6-dicarboxylate N-succinyltransferase: Swit_2911.
(6) N-Succinyl-2-L-amino-6-oxoheptanedioate <=> N-Succinyl-LL-2,6-diaminoheptanedioate. N-Succinyl-LL-2,6-diaminoheptanedioate + 2-Oxoglutarate <=> N-Succinyl-2-L-amino-6-oxoheptanedioate + L-Glutamate (R04475, EC 2.6.1.17). Catalysed by acetylornithine/N-succinyldiaminopimelate aminotransferase: Swit_1409; N-succinyldiaminopimelate aminotransferase: Swit_4725.
(7) N-Succinyl-LL-2,6-diaminoheptanedioate => LL-2,6-Diaminoheptanedioate. N-Succinyl-LL-2,6-diaminoheptanedioate + H2O <=> Succinate + LL-2,6-Diaminoheptanedioate (R02734, EC 3.5.1.18). Catalysed by succinyl-diaminopimelate desuccinylase: Swit_3620.
(8) LL-2,6-Diaminoheptanedioate <=> meso-2,6-Diaminoheptanedioate (R02735, EC 5.1.1.7). Catalysed by diaminopimelate epimerase: Swit_2928.
(9) meso-2,6-Diaminoheptanedioate => L-Lysine. meso-2,6-Diaminoheptanedioate <=> L-Lysine + CO2 (R00451, EC 4.1.1.20). Catalysed by diaminopimelate decarboxylase: Swit_1495, Swit_2862, Swit_4030.

[Further reactions]
* meso-2,6-Diaminoheptanedioate => UDP-N-acetylmuramoyl-L-alanyl-gamma-D-glutamyl-meso-2,6-diaminopimelate. ATP + UDP-N-acetylmuramoyl-L-alanyl-D-glutamate + meso-2,6-Diaminoheptanedioate <=> ADP + Orthophosphate + UDP-N-acetylmuramoyl-L-alanyl-gamma-D-glutamyl-meso-2,6-diaminopimelate (R02788, EC 6.3.2.13). Catalysed by UDP-N-acetylmuramoyl-L-alanyl-D-glutamate--2,6-diaminopimelate ligase: Swit_3952.
* UDP-N-acetylmuramoyl-L-alanyl-gamma-D-glutamyl-meso-2,6-diaminopimelate => UDP-N-acetylmuramoyl-L-alanyl-D-glutamyl-6-carboxy-L-lysyl-D-alanyl-D-alanine. ATP + UDP-N-acetylmuramoyl-L-alanyl-gamma-D-glutamyl-meso-2,6-diaminopimelate + D-Alanyl-D-alanine <=> ADP + Orthophosphate + UDP-N-acetylmuramoyl-L-alanyl-D-glutamyl-6-carboxy-L-lysyl-D-alanyl-D-alanine (R04617, EC 6.3.2.10). Catalysed by UDP-N-acetylmuramoyl-tripeptide--D-alanyl-D-alanine ligase: Swit_3951.
* L-Homoserine <=> L-Aspartate 4-semialdehyde. L-Homoserine + NAD+ <=> L-Aspartate 4-semialdehyde + NADH + H+ (R01773, EC 1.1.1.3). Catalysed by homoserine dehydrogenase: Swit_4731.
* L-Homoserine <=> L-Aspartate 4-semialdehyde. L-Homoserine + NADP+ <=> L-Aspartate 4-semialdehyde + NADPH + H+ (R01775, EC 1.1.1.3). Catalysed by homoserine dehydrogenase: Swit_4731.

[Compounds on the reference map, across all species]
Acetyl-CoA; 2-Oxoglutarate; L-Lysine; L-Aspartate; L-Homoserine; 2-Oxoadipate; L-Aspartate 4-semialdehyde; N6-(L-1,3-Dicarboxypropyl)-L-lysine; LL-2,6-Diaminoheptanedioate; meso-2,6-Diaminoheptanedioate; L-2-Aminoadipate; (R)-2-Hydroxybutane-1,2,4-tricarboxylate; 4-Phospho-L-aspartate; L-2-Amino-6-oxoheptanedioate; 2,3,4,5-Tetrahydrodipicolinate; (Z)-But-1-ene-1,2,4-tricarboxylate; L-2-Aminoadipate 6-semialdehyde; N6-Acetyl-LL-2,6-diaminoheptanedioate; N-Succinyl-LL-2,6-diaminoheptanedioate; N-Succinyl-2-L-amino-6-oxoheptanedioate; UDP-N-acetylmuramoyl-L-alanyl-gamma-D-glutamyl-meso-2,6-diaminopimelate; UDP-N-acetylmuramoyl-L-alanyl-D-glutamyl-6-carboxy-L-lysyl-D-alanyl-D-alanine; alpha-Aminoadipoyl-S-acyl enzyme; N-Acetyl-L-2-amino-6-oxopimelate; L-2-Aminoadipate adenylate; Homoisocitrate; L-Pyrrolysine; LysW-gamma-L-alpha-aminoadipate; LysW-gamma-L-alpha-aminoadipyl 6-phosphate; LysW-gamma-L-alpha-aminoadipate 6-semialdehyde; LysW-gamma-L-lysine; (2S,4S)-4-Hydroxy-2,3,4,5-tetrahydrodipicolinate; (2R,3R)-3-Methylornithine; (2R,3R)-3-Methylornithinyl-N6-lysine; (2R,3R)-3-Methylglutamyl-5-semialdehyde-N6-lysine

[Modules complete in this genome]
* Lysine biosynthesis, succinyl-DAP pathway, aspartate => lysine (M00016)

[Related pathways]
* Glycolysis / Gluconeogenesis; Citrate cycle (TCA cycle); Alanine, aspartate and glutamate metabolism; Glycine, serine and threonine metabolism; Lysine degradation; Peptidoglycan biosynthesis; Pyruvate metabolism
